MapMan bin: Protein translocation > nucleus > nucleocytoplasmic transport > nuclear pore complex (NPC) > transmembrane ring
Species: Physcomitrium patens
Database: MapMan bin assignment (PLAZA 5.0)
Identifier: 23.5.1.1.4
Parent bin: Protein translocation > nucleus > nucleocytoplasmic transport > nuclear pore complex (NPC)
Child terms with annotated genes: Protein translocation > nucleus > nucleocytoplasmic transport > nuclear pore complex (NPC) > transmembrane ring > nucleoporin (GP210) (1); Protein translocation > nucleus > nucleocytoplasmic transport > nuclear pore complex (NPC) > transmembrane ring > nucleoporin (NDC1) (1)

Protein translocation > nucleus > nucleocytoplasmic transport > nuclear pore complex (NPC) > transmembrane ring > nucleoporin (GP210) (1):
- LOC112278345 (nuclear pore complex protein GP210)

Protein translocation > nucleus > nucleocytoplasmic transport > nuclear pore complex (NPC) > transmembrane ring > nucleoporin (NDC1) (1):
LOC112275910
